# Teichoic acid biosynthesis - Corynebacterium glutamicum ATCC 13032 (Bielefeld)
KEGG pathway cgb00552
Organism: Corynebacterium glutamicum ATCC 13032 (Bielefeld) (Prokaryotes > Bacteria > Actinomycetota > Corynebacterium)
Derived from the reference map by orthology, which does not show that the pathway is active here.
Class: Metabolism > Glycan biosynthesis and metabolism

Teichoic acids (TAs) are a class of cell surface glycopolymers found in the cell wall of Gram-positive bacteria. They are anionic polymers consisting of glycerol phosphate (GroP) or ribitol phosphate (RboP) repeat units linked by phosphodiester bonds. There are two types of teichoic acids: wall teichoic acid (WTA), which is attached to peptidoglycan by a disaccharide linkage unit, and lipoteichoic acid (LTA), which is attached to the plasma membrane by the Glc-DAG anchor. The repat units of both WTA and LTA may further be modified by glycosyl residues and/or D-alanine esters, generating structural variations.

Reactions:
  di-trans,poly-cis-Undecaprenyl diphosphate => di-trans,poly-cis-Undecaprenyl phosphate. di-trans,poly-cis-Undecaprenyl diphosphate + H2O <=> di-trans,poly-cis-Undecaprenyl phosphate + Orthophosphate (R05627, EC 3.6.1.27). Catalysed by undecaprenyl-diphosphatase: bacA (cg1710); undecaprenyl-diphosphatase: cg3193.
  UDP-N-acetyl-D-glucosamine + di-trans,poly-cis-Undecaprenyl phosphate => N-Acetyl-alpha-D-glucosaminyl-diphospho-ditrans,octacis-undecaprenol. UDP-N-acetyl-D-glucosamine + di-trans,poly-cis-Undecaprenyl phosphate <=> N-Acetyl-alpha-D-glucosaminyl-diphospho-ditrans,octacis-undecaprenol + UMP (R12859, EC 2.7.8.33). Catalysed by UDP-GlcNAc:undecaprenyl-phosphate/decaprenyl-phosphate GlcNAc-1-phosphate transferase: cg1359.
